# Lipid metabolism > fatty acid biosynthesis > endoplasmic reticulum-localized fatty acid elongase (FAE) system > fatty acid elongation complex > 3-hydroxyacyl-CoA dehydratase (HCD)

Organism: Ceratophyllum demersum
Source: MapMan bin assignment (PLAZA 5.0)

Genes assigned to this bin (2):
- CDE04G1055
- CDE06G0701

Identifier: 5.1.6.1.2
Parent bin: Lipid metabolism > fatty acid biosynthesis > endoplasmic reticulum-localized fatty acid elongase (FAE) system > fatty acid elongation complex
